Organism: Haloarcula taiwanensis. Proteins placed by automatic annotation (unreviewed entries).

Sub-pathway: L-histidine from 5-phospho-alpha-D-ribose 1-diphosphate
Step 1 of 9: ATP phosphoribosyltransferase (EC 2.4.2.17). Genes: hisG (BVU17_00535, A0A2H4ZUD2)
  1-(5-phospho-beta-D-ribosyl)-ATP + diphosphate = 5-phospho-alpha-D-ribose 1-diphosphate + ATP [RHEA:18473]
Step 2 of 9: phosphoribosyl-ATP diphosphatase (EC 3.6.1.31). Genes: hisE (BVU17_13660, A0A2H5A199)
  1-(5-phospho-beta-D-ribosyl)-ATP + H2O = 1-(5-phospho-beta-D-ribosyl)-5'-AMP + diphosphate + H(+) [RHEA:22828]
Step 3 of 9: phosphoribosyl-AMP cyclohydrolase (EC 3.5.4.19). Genes: hisI (BVU17_14360, A0A2H5A1M7)
  1-(5-phospho-beta-D-ribosyl)-5'-AMP + H2O = 1-(5-phospho-beta-D-ribosyl)-5-[(5-phospho-beta-D-ribosylamino)methylideneamino]imidazole-4-carboxamide [RHEA:20049]
Step 4 of 9: 1-(5-phosphoribosyl)-5-[(5-phosphoribosylamino)methylideneamino]imidazole-4-carboxamide isomerase (EC 5.3.1.16). Genes: hisA (BVU17_14390, A0A2H5A2H7)
  1-(5-phospho-beta-D-ribosyl)-5-[(5-phospho-beta-D-ribosylamino)methylideneamino]imidazole-4-carboxamide = 5-[(5-phospho-1-deoxy-D-ribulos-1-ylimino)methylamino]-1-(5-phospho-beta-D-ribosyl)imidazole-4-carboxamide [RHEA:15469]
Step 5 of 9: imidazole glycerol-phosphate synthase (EC 4.3.2.10). Genes: hisF (BVU17_09590, A0A2H4ZZ41)
  5-[(5-phospho-1-deoxy-D-ribulos-1-ylimino)methylamino]-1-(5-phospho-beta-D-ribosyl)imidazole-4-carboxamide + L-glutamine = D-erythro-1-(imidazol-4-yl)glycerol 3-phosphate + 5-amino-1-(5-phospho-beta-D-ribosyl)imidazole-4-carboxamide + L-glutamate + H(+) [RHEA:24793]
Step 5 of 9: imidazole glycerol-phosphate synthase (EC 4.3.2.10); glutaminase (EC 3.5.1.2). Genes: hisH (BVU17_00360, A0A2H4ZUA5)
  5-[(5-phospho-1-deoxy-D-ribulos-1-ylimino)methylamino]-1-(5-phospho-beta-D-ribosyl)imidazole-4-carboxamide + L-glutamine = D-erythro-1-(imidazol-4-yl)glycerol 3-phosphate + 5-amino-1-(5-phospho-beta-D-ribosyl)imidazole-4-carboxamide + L-glutamate + H(+) [RHEA:24793]
  L-glutamine + H2O = L-glutamate + NH4(+) [RHEA:15889]
Step 6 of 9: imidazoleglycerol-phosphate dehydratase (EC 4.2.1.19). Genes: hisB (BVU17_14500, A0A2H5A1R9)
  D-erythro-1-(imidazol-4-yl)glycerol 3-phosphate = 3-(imidazol-4-yl)-2-oxopropyl phosphate + H2O [RHEA:11040]
Step 7 of 9: histidinol-phosphate transaminase (EC 2.6.1.9). Genes: hisC (BVU17_05430, A0A2H4ZX04)
  L-histidinol phosphate + 2-oxoglutarate = 3-(imidazol-4-yl)-2-oxopropyl phosphate + L-glutamate [RHEA:23744]
Step 8 of 9: histidinol-phosphatase (EC 3.1.3.15). Genes: BVU17_01030 (A0A2H4ZUN1)
  L-histidinol phosphate + H2O = L-histidinol + phosphate [RHEA:14465]
Step 9 of 9: histidinol dehydrogenase (EC 1.1.1.23). Genes: hisD (BVU17_04965, A0A2H4ZWR9)
  L-histidinol + 2 NAD(+) + H2O = L-histidine + 2 NADH + 3 H(+) [RHEA:20641]

Pathway: L-histidine biosynthesis (amino-acid biosynthesis) in Haloarcula taiwanensis.
